Pathway: Pyrimidine metabolism - Nitrosomonas sp. AL212
KEGG pathway nit00240
Organism: Nitrosomonas sp. AL212 (Prokaryotes > Bacteria > Betaproteobacteria > Nitrosomonas)
Projected from a reference pathway through KEGG orthologs, so not all of it need apply to this organism.
Class: Metabolism > Nucleotide metabolism

## Pyrimidine deoxyribonucleotide biosynthesis, UDP => dTTP (module M00938, complete in this genome)
1) UDP => dUDP. dUDP + Thioredoxin disulfide + H2O <=> Thioredoxin + UDP (R02018, EC 1.17.4.1). Catalysed by ribonucleoside-diphosphate reductase alpha chain: NAL212_2506; ribonucleoside-diphosphate reductase beta chain: NAL212_2505.
2) dUDP <=> dUTP. ATP + dUDP <=> ADP + dUTP (R02331, EC 2.7.4.6). Catalysed by nucleoside-diphosphate kinase: NAL212_1223.
3) dUTP => dUMP. dUTP + H2O <=> dUMP + Diphosphate (R02100, EC 3.6.1.23). Catalysed by dUTP diphosphatase: NAL212_1454.
4) dUMP => dTMP. dUMP + 5,10-Methylenetetrahydrofolate <=> Dihydrofolate + dTMP (R02101, EC 2.1.1.45). Catalysed by thymidylate synthase: NAL212_1078.
5) dTMP => dTDP. ATP + dTMP <=> ADP + dTDP (R02094, EC 2.7.4.9). Catalysed by dTMP kinase: NAL212_2352.
6) dTDP <=> dTTP. ATP + dTDP <=> ADP + dTTP (R02093, EC 2.7.4.6). Catalysed by nucleoside-diphosphate kinase: NAL212_1223.

## Pyrimidine ribonucleotide biosynthesis, UMP => UDP/UTP,CDP/CTP (module M00052, complete in this genome)
1) UMP <=> UDP. ATP + UMP <=> ADP + UDP (R00158, EC 2.7.4.22). Catalysed by uridylate kinase: NAL212_3126.
2) UDP <=> UTP. ATP + UDP <=> ADP + UTP (R00156, EC 2.7.4.6). Catalysed by nucleoside-diphosphate kinase: NAL212_1223.
3) UTP => CTP. ATP + UTP + Ammonia <=> ADP + Orthophosphate + CTP (R00571, EC 6.3.4.2). Catalysed by CTP synthase: NAL212_1855. Alternatively: ATP + UTP + L-Glutamine + H2O <=> ADP + Orthophosphate + CTP + L-Glutamate (R00573, EC 6.3.4.2). Catalysed by CTP synthase: NAL212_1855.
4) CTP <=> CDP. ATP + CDP <=> ADP + CTP (R00570, EC 2.7.4.6). Catalysed by nucleoside-diphosphate kinase: NAL212_1223.

## Deoxyribonucleotide biosynthesis, ADP/GDP/CDP/UDP => dATP/dGTP/dCTP/dUTP (module M00053, complete in this genome)
1) ADP => dADP. dADP + Thioredoxin disulfide + H2O <=> Thioredoxin + ADP (R02017, EC 1.17.4.1). Catalysed by ribonucleoside-diphosphate reductase alpha chain: NAL212_2506; ribonucleoside-diphosphate reductase beta chain: NAL212_2505.
2) dADP => dATP. ATP + dADP <=> ADP + dATP (R01137, EC 2.7.4.6). Catalysed by nucleoside-diphosphate kinase: NAL212_1223.
3) New starting compound: GDP => dGDP. dGDP + Thioredoxin disulfide + H2O <=> GDP + Thioredoxin (R02019, EC 1.17.4.1). Catalysed by ribonucleoside-diphosphate reductase alpha chain: NAL212_2506; ribonucleoside-diphosphate reductase beta chain: NAL212_2505.
4) dGDP => dGTP. ATP + dGDP <=> ADP + dGTP (R01857, EC 2.7.4.6). Catalysed by nucleoside-diphosphate kinase: NAL212_1223.
5) New starting compound: CDP => dCDP. dCDP + Thioredoxin disulfide + H2O <=> Thioredoxin + CDP (R02024, EC 1.17.4.1). Catalysed by ribonucleoside-diphosphate reductase alpha chain: NAL212_2506; ribonucleoside-diphosphate reductase beta chain: NAL212_2505.
6) dCDP <=> dCTP. ATP + dCDP <=> ADP + dCTP (R02326, EC 2.7.4.6). Catalysed by nucleoside-diphosphate kinase: NAL212_1223.
7) New starting compound: UDP => dUDP. Reaction R02018 (NAL212_2506, NAL212_2505), as in step 1 of module M00938.
8) dUDP <=> dUTP. Reaction R02331 (NAL212_1223), as in step 2 of module M00938.

## De novo pyrimidine biosynthesis, glutamine (+ PRPP) => UMP (module M00051, partly present)
1) L-Glutamine => Carbamoyl phosphate. 2 ATP + L-Glutamine + HCO3- + H2O <=> 2 ADP + Orthophosphate + L-Glutamate + Carbamoyl phosphate (R00575, EC 6.3.5.5). Catalysed by carbamoyl-phosphate synthase large subunit: NAL212_2074; carbamoyl-phosphate synthase small subunit: NAL212_2073.
2) Carbamoyl phosphate => N-Carbamoyl-L-aspartate. Carbamoyl phosphate + L-Aspartate <=> Orthophosphate + N-Carbamoyl-L-aspartate (R01397, EC 2.1.3.2). Catalysed by aspartate carbamoyltransferase catalytic subunit: NAL212_0758.
3) N-Carbamoyl-L-aspartate <=> (S)-Dihydroorotate. (S)-Dihydroorotate + H2O <=> N-Carbamoyl-L-aspartate (R01993, EC 3.5.2.3). Catalysed by dihydroorotase: NAL212_0759, NAL212_2323.
4) (S)-Dihydroorotate <=> Orotate. (S)-Dihydroorotate + Quinone <=> Orotate + Hydroquinone (R01868, EC 1.3.5.2). Catalysed by dihydroorotate dehydrogenase: NAL212_0203.
5) Orotate + 5-Phospho-alpha-D-ribose 1-diphosphate <=> Orotidine 5'-phosphate. Orotidine 5'-phosphate + Diphosphate <=> Orotate + 5-Phospho-alpha-D-ribose 1-diphosphate (R01870, EC 2.4.2.10). Catalysed by orotate phosphoribosyltransferase: NAL212_1256.
6) Orotidine 5'-phosphate => UMP. Orotidine 5'-phosphate <=> UMP + CO2 (R00965, EC 4.1.1.23). Catalysed by orotidine-5'-phosphate decarboxylase: NAL212_3001.

## Further reactions
* Uracil => UMP. UMP + Diphosphate <=> Uracil + 5-Phospho-alpha-D-ribose 1-diphosphate (R00966, EC 2.4.2.9). Catalysed by pyrimidine operon attenuation protein / uracil phosphoribosyltransferase: NAL212_0757.
* UMP => Uridine. UMP + H2O <=> Uridine + Orthophosphate (R00963, EC 3.1.3.5). Catalysed by 5'/3'-nucleotidase: NAL212_2125.
* dUMP => dUDP. ATP + dUMP <=> ADP + dUDP (R02098, EC 2.7.4.9). Catalysed by dTMP kinase: NAL212_2352.
* dUMP => Deoxyuridine. dUMP + H2O <=> Deoxyuridine + Orthophosphate (R02102, EC 3.1.3.5). Catalysed by 5'/3'-nucleotidase: NAL212_2125.
* dTMP => Thymidine. dTMP + H2O <=> Thymidine + Orthophosphate (R01569, EC 3.1.3.5). Catalysed by 5'/3'-nucleotidase: NAL212_2125.
* dTTP => dTMP. dTTP + H2O <=> dTMP + Diphosphate (R11323, EC 3.6.1.-). Catalysed by nucleoside triphosphate pyrophosphatase: NAL212_1585.
* UTP => UMP. UTP + H2O <=> UMP + Diphosphate (R00662, EC 3.6.1.-). Catalysed by nucleoside triphosphate pyrophosphatase: NAL212_1585.
* CTP => CMP. CTP + H2O <=> CMP + Diphosphate (R00515, EC 3.6.1.-). Catalysed by nucleoside triphosphate pyrophosphatase: NAL212_1585.
* CMP => Cytidine. CMP + H2O <=> Cytidine + Orthophosphate (R00511, EC 3.1.3.5). Catalysed by 5'/3'-nucleotidase: NAL212_2125.
* CMP <=> CDP. ATP + CMP <=> ADP + CDP (R00512, EC 2.7.4.25). Catalysed by CMP/dCMP kinase: NAL212_2997.
* dCMP => Deoxycytidine. dCMP + H2O <=> Deoxycytidine + Orthophosphate (R01664, EC 3.1.3.5). Catalysed by 5'/3'-nucleotidase: NAL212_2125.
* dCMP <=> dCDP. ATP + dCMP <=> ADP + dCDP (R01665, EC 2.7.4.25). Catalysed by CMP/dCMP kinase: NAL212_2997.
* 2'-Deoxy-5-hydroxymethylcytidine-5'-diphosphate => 2'-Deoxy-5-hydroxymethylcytidine-5'-triphosphate. 2'-Deoxy-5-hydroxymethylcytidine-5'-diphosphate + ATP <=> 2'-Deoxy-5-hydroxymethylcytidine-5'-triphosphate + ADP (R00139, EC 2.7.4.6). Catalysed by nucleoside-diphosphate kinase: NAL212_1223.
* dCTP => dUTP. dCTP + H2O <=> dUTP + Ammonia (R02325, EC 3.5.4.13). Catalysed by dCTP deaminase: NAL212_1082.
* 3'-UMP => Uridine. 3'-UMP + H2O <=> Uridine + Orthophosphate (R01877, EC 3.1.3.6). Catalysed by 5'/3'-nucleotidase: NAL212_2125.
* 3'-CMP => Cytidine. 3'-CMP + H2O <=> Cytidine + Orthophosphate (R02370, EC 3.1.3.6). Catalysed by 5'/3'-nucleotidase: NAL212_2125.

## Compounds on the reference map, across all species
UDP; DNA; RNA; CMP; CTP; L-Glutamine; UTP; Urea; beta-Alanine; UMP; Uracil; CDP; 5-Phospho-alpha-D-ribose 1-diphosphate; Carbamoyl phosphate; Thymine; Thymidine; 3-Oxopropanoate; dCMP; Orotate; Uridine; (S)-Dihydroorotate; dTDP; dTMP; dUMP; Cytosine; Malonate; 5,6-Dihydrouracil; N-Carbamoyl-L-aspartate; dCTP; dTTP; dUTP; Cytidine; Deoxyuridine; 2-Deoxy-D-ribose 1-phosphate; dCDP; Barbiturate; Deoxycytidine; 3',5'-Cyclic CMP; 3-Hydroxypropanoate; Orotidine 5'-phosphate; Pseudouridine 5'-phosphate; (R)-3-Amino-2-methylpropanoate; dUDP; 3'-UMP; Carbamate; Pseudouridine; Methylmalonate; 2',3'-Cyclic CMP; 2',3'-Cyclic UMP; 5-Methylcytosine; 3-Ureidopropionate; 5-Hydroxymethyldeoxycytidylate; 5-Methylbarbiturate; 3'-CMP; P1,P4-Bis(5'-uridyl) tetraphosphate; 2'-Deoxy-5-hydroxymethylcytidine-5'-diphosphate; 2'-Deoxy-5-hydroxymethylcytidine-5'-triphosphate; 3-Oxo-3-ureidopropanoate; (Z)-3-Ureidoacrylate peracid; (Z)-3-Peroxyaminoacrylate; Aminoacrylate; Ureidoacrylate; 3-Oxo-3-ureidoisobutyrate; (R)-5,6-Dihydrothymine; (R)-3-Ureidoisobutyrate; 3',5'-Cyclic UMP

## Modules complete in this genome
* Pyrimidine ribonucleotide biosynthesis, UMP => UDP/UTP,CDP/CTP (M00052)
* Deoxyribonucleotide biosynthesis, ADP/GDP/CDP/UDP => dATP/dGTP/dCTP/dUTP (M00053)
* Pyrimidine deoxyribonucleotide biosynthesis, UDP => dTTP (M00938)

## Related pathways
* Pentose phosphate pathway; Arginine biosynthesis; Alanine, aspartate and glutamate metabolism; Valine, leucine and isoleucine degradation; beta-Alanine metabolism
